MapMan bin: Cell wall organisation > hemicellulose > xylan > biosynthesis > xylosyltransferase activities > xylosyltransferase (IRX10)
Species: Carpinus fangiana
Database: MapMan bin assignment (PLAZA 5.0)
Identifier: 21.2.2.1.3.2
Parent bin: Cell wall organisation > hemicellulose > xylan > biosynthesis > xylosyltransferase activities

Genes assigned to this bin (2):
- Cfa018700
- Cfa009454
